One subsystem of 2016507.3 (emmamglass/ProbioticsAndWomensHealth), a genome-scale metabolic model of Enemella dayhoffiae: 6 reactions and 9 genes.
The model file names no subsystems; reactions are grouped by the subsystem or pathway that their identifiers have in BiGG, VMH, KEGG or MetaCyc, so a group may be only a fragment of its pathway.
The model names genes by KEGG entries, such as kfv:AS188_05505. These are probably homologs, not this organism's own genes.

- Cadaverine + S-Adenosylmethioninamine <=> Aminopropylcadaverine + H+ + 5-Methylthioadenosine in the cytosol. S-adenosylmethioninamine:cadaverine 3-aminopropyltransferase (EC 2.5.1.16), encoded by kfv:AS188_05505 or aql:BXU06_11640.
- NADP + Isocitrate => NADPH + CO2 + 2-Oxoglutarate in the cytosol. Isocitrate Dehydrogenase (Nadp+) (EC 1.1.1.42), encoded by pei:H9L10_02120.
- R-S-Cysteinylglycine + H2O <=> R-S-Alanine + Glycine in the cytosol. Cytosol Aminopeptidase (EC 3.4.11.1, 3.4.11.2, 3.4.11.23), encoded by spib:G8759_11630 or mph:MLP_43440 or rain:Rai3103_00215 or mgg:MPLG2_2463.
- Cys-Gly + H2O <=> Glycine + L-Cysteine in the cytosol. L-cysteinylglycine dipeptidase (EC 3.4.11.1, 3.4.11.2, 3.4.11.23), encoded by spib:G8759_11630 or mph:MLP_43440 or rain:Rai3103_00215 or mgg:MPLG2_2463.
- ATP + L-Glutamate + L-Cysteine => gamma-Glutamylcysteine + ADP + Phosphate + H+ in the cytosol. Gamma-Glutamylcysteine Synthetase (EC 6.3.2.2), encoded by rav:AAT18_12605.
- H2O2 + 2 GSH => 2 H2O + Oxidized glutathione in the cytosol. GLUTATHIONE PEROXIDASE 6 (EC 1.11.1.9), encoded by nsn:EXE58_07550.

Genes: kfv:AS188_05505, aql:BXU06_11640, pei:H9L10_02120, rav:AAT18_12605, spib:G8759_11630, mph:MLP_43440, rain:Rai3103_00215, mgg:MPLG2_2463, nsn:EXE58_07550

Subsystem: Glutathione metabolism